One subsystem of EMBL GEMs Sphingopyxis witflariensis DSM 14551, a genome-scale metabolic model of Sphingopyxis witflariensis DSM 14551: 24 reactions and 3 genes.
The model file names no subsystems; reactions are grouped by the subsystem or pathway that their identifiers have in BiGG, VMH, KEGG or MetaCyc, so a group may be only a fragment of its pathway.

1. 3 Hydroxyacyl ACPCoA Transacylase
   (R)-3-Hydroxydecanoyl-[acyl-carrier protein] + CoA <=> Acyl carrier protein + (R)-Hydroxydecanoyl-CoA  (cytosol)

2. 3 Hydroxyacyl ACPCoA Transacylase
   (R)-3-Hydroxydodecanoyl-[acyl-carrier protein] + CoA <=> Acyl carrier protein + (R)-3-Hydroxydodecanoyl-CoA  (cytosol)

3. 3 Hydroxyacyl ACPCoA Transacylase
   (R)-3-Hydroxytetradecanoyl-[acyl-carrier protein] + CoA <=> Acyl carrier protein + (R)-3-hydroxytetradecanoyl-coa  (cytosol)

4. 3 Hydroxyacyl ACPCoA Transacylase
   (R)-3-Hydroxyhexanoyl-[acyl-carrier protein] + CoA <=> Acyl carrier protein + (R)-Hydroxyhexanoyl-CoA  (cytosol)

5. 3 Hydroxyacyl ACPCoA Transacylase
   (R)-3-Hydroxyoctanoyl-[acyl-carrier protein] + CoA <=> Acyl carrier protein + (R)-Hydroxyoctanoyl-CoA  (cytosol)

6. PHAPC80
   (R)-Hydroxyoctanoyl-CoA + Medium-chain length Polyhydroxyalkanoate growing. => CoA + C8:0-Medium-chain length Polyhydroxyalkanoate.  (cytosol)
   Genes: WP_088474433.1

7. DPHAPC80
   CoA + C8:0-Medium-chain length Polyhydroxyalkanoate. => (R)-Hydroxyoctanoyl-CoA + Medium-chain length Polyhydroxyalkanoate growing.  (cytosol)
   Genes: WP_088473247.1

8. 3R  3 Hydroxyacyl CoANADP oxidoreductase, EC 1.1.1.36
   3-Oxooctanoyl-CoA + H+ + NADPH <=> NADP+ + (R)-Hydroxyoctanoyl-CoA  (cytosol)
   Genes: WP_088471625.1

9. PHAPC100
   (R)-Hydroxydecanoyl-CoA + Medium-chain length Polyhydroxyalkanoate growing. => CoA + C10:0-Medium-chain length Polyhydroxyalkanoate.  (cytosol)
   Genes: WP_088474433.1

10. DPHAPC100
   CoA + C10:0-Medium-chain length Polyhydroxyalkanoate. => (R)-Hydroxydecanoyl-CoA + Medium-chain length Polyhydroxyalkanoate growing.  (cytosol)
   Genes: WP_088473247.1

11. 3R  3 Hydroxyacyl CoANADP oxidoreductase, EC 1.1.1.36
   3-Oxodecanoyl-CoA + H+ + NADPH <=> NADP+ + (R)-Hydroxydecanoyl-CoA  (cytosol)
   Genes: WP_088471625.1

12. PHAPC120
   (R)-3-Hydroxydodecanoyl-CoA + Medium-chain length Polyhydroxyalkanoate growing. => CoA + C12:0-Medium-chain length Polyhydroxyalkanoate.  (cytosol)
   Genes: WP_088474433.1

13. DPHAPC120
   CoA + C12:0-Medium-chain length Polyhydroxyalkanoate. => (R)-3-Hydroxydodecanoyl-CoA + Medium-chain length Polyhydroxyalkanoate growing.  (cytosol)
   Genes: WP_088473247.1

14. R  Hydroxyacyl CoANADP oxidoreductase
   3-Oxododecanoyl-CoA + H+ + NADPH <=> NADP+ + (R)-3-Hydroxydodecanoyl-CoA  (cytosol)
   Genes: WP_088471625.1

15. PHAPC121
   (R)-Hydroxydodecanoyl-5-en-CoA + Medium-chain length Polyhydroxyalkanoate growing. => CoA + C12:1-Medium-chain length Polyhydroxyalkanoate.  (cytosol)
   Genes: WP_088474433.1

16. DPHAPC121
   CoA + C12:1-Medium-chain length Polyhydroxyalkanoate. => (R)-Hydroxydodecanoyl-5-en-CoA + Medium-chain length Polyhydroxyalkanoate growing.  (cytosol)
   Genes: WP_088473247.1

17. PHAPC140
   (R)-3-hydroxytetradecanoyl-coa + Medium-chain length Polyhydroxyalkanoate growing. => CoA + C14:0-Medium-chain length Polyhydroxyalkanoate.  (cytosol)
   Genes: WP_088474433.1

18. DPHAPC140
   CoA + C14:0-Medium-chain length Polyhydroxyalkanoate. => (R)-3-hydroxytetradecanoyl-coa + Medium-chain length Polyhydroxyalkanoate growing.  (cytosol)
   Genes: WP_088473247.1

19. 3R  3 Hydroxyacyl CoANADP oxidoreductase, EC 1.1.1.36
   3-Oxotetradecanoyl-CoA + H+ + NADPH <=> NADP+ + (R)-3-hydroxytetradecanoyl-coa  (cytosol)
   Genes: WP_088471625.1

20. PHAPC141
   (R)-3-hydroxy-cis-myristol-7-eoyl-CoA + Medium-chain length Polyhydroxyalkanoate growing. => CoA + C14:1-Medium-chain length Polyhydroxyalkanoate.  (cytosol)
   Genes: WP_088474433.1

21. DPHAPC141
   CoA + C14:1-Medium-chain length Polyhydroxyalkanoate. => (R)-3-hydroxy-cis-myristol-7-eoyl-CoA + Medium-chain length Polyhydroxyalkanoate growing.  (cytosol)
   Genes: WP_088473247.1

22. PHAPC60
   (R)-Hydroxyhexanoyl-CoA + Medium-chain length Polyhydroxyalkanoate growing. => CoA + C6:0-Medium-chain length Polyhydroxyalkanoate  (cytosol)
   Genes: WP_088474433.1

23. DPHAPC60
   CoA + C6:0-Medium-chain length Polyhydroxyalkanoate => (R)-Hydroxyhexanoyl-CoA + Medium-chain length Polyhydroxyalkanoate growing.  (cytosol)
   Genes: WP_088473247.1

24. 3R  3 Hydroxyacyl CoANADP oxidoreductase, EC 1.1.1.36
   3-Oxohexanoyl-CoA + H+ + NADPH <=> NADP+ + (R)-Hydroxyhexanoyl-CoA  (cytosol)
   Genes: WP_088471625.1

Genes: WP_088473247.1, WP_088474433.1, WP_088471625.1

Subsystem: PHAs Metabolism